One subsystem of AGORA2 Bacteroides stercoris ERR1204039, a genome-scale metabolic model of Bacteroides stercoris ERR1204039, version 2.01: 16 reactions and 14 genes.

- Citrate <=> cis-Aconitate + H2O in the cytosol. aconitase (half-reaction A, Citrate hydro-lyase) (EC 4.2.1.3), encoded by unknown gene and ERR1204039.contigs.RAST.CDS.2405.
- cis-Aconitate + H2O <=> Isocitrate in the cytosol. aconitase (half-reaction B, Isocitrate hydro-lyase) (EC 4.2.1.3), encoded by ERR1204039.contigs.RAST.CDS.2405 and unknown gene.
- Isocitrate + NAD+ <=> 2-Oxoglutarate + CO2 + NADH in the cytosol. isocitrate dehydrogenase NAD (EC 1.1.1.41), no gene assigned.
- Isocitrate + NADP+ <=> 2-Oxoglutarate + CO2 + NADPH in the cytosol. isocitrate dehydrogenase (NADP) (EC 1.1.1.42), no gene assigned.
- CO2 + Reduced ferredoxin + Succinyl-CoA <=> 2-Oxoglutarate + CoA + Oxidized ferredoxin + H+ in the cytosol. 2-oxoglutarate synthase (rev) (EC 1.2.7.3), encoded by (ERR1204039.contigs.RAST.CDS.893 or ERR1204039.contigs.RAST.CDS.1767) or ERR1204039.contigs.RAST.CDS.890 or (ERR1204039.contigs.RAST.CDS.891 or ERR1204039.contigs.RAST.CDS.1768) or ERR1204039.contigs.RAST.CDS.894.
- Citrate + CoA + H+ <=> Acetyl-CoA + H2O + Oxaloacetate in the cytosol. Oxaloacetate synthase, reversible (EC 2.3.3.1, 2.3.3.3, 4.1.3.7), encoded by ERR1204039.contigs.RAST.CDS.2407.
- L-malate + NAD+ <=> H+ + NADH + Oxaloacetate in the cytosol. Malate Dehydrogenase (EC 1.1.1.299, 1.1.1.37), encoded by ERR1204039.contigs.RAST.CDS.181 or ERR1204039.contigs.RAST.CDS.2655.
- ATP + Oxaloacetate <=> ADP + CO2 + Phosphoenolpyruvate in the cytosol. phosphoenolpyruvate carboxykinase (EC 4.1.1.49), encoded by ERR1204039.contigs.RAST.CDS.1774.
- FADH2 + Ubiquinone-8 <=> FAD + Ubiquinol-8 in the cytosol. succinate dehyrdogenase (EC 1.3.99.1), encoded by ERR1204039.contigs.RAST.CDS.1841 and ERR1204039.contigs.RAST.CDS.1842.
- Fumarate + Menaquinol 8 => Menaquinone 8 + Succinate in the cytosol. fumarate reductase (EC 1.3.99.1), encoded by ERR1204039.contigs.RAST.CDS.1841 or (ERR1204039.contigs.RAST.CDS.1842 and ERR1204039.contigs.RAST.CDS.1841).
- FAD + Succinate <=> FADH2 + Fumarate in the cytosol. succinate dehydrogenase (EC 1.3.5.2), encoded by ERR1204039.contigs.RAST.CDS.1841 and unknown gene and ERR1204039.contigs.RAST.CDS.1842.
- 2-Demethylmenaquinol 8 + Fumarate => 2-Demethylmenaquinone 8 + Succinate in the cytosol. fumarate reductase (EC 1.3.99.1), encoded by ERR1204039.contigs.RAST.CDS.1841 or (ERR1204039.contigs.RAST.CDS.1841 and ERR1204039.contigs.RAST.CDS.1842).
- Ubiquinone-8 + Succinate => Fumarate + Ubiquinol-8 in the cytosol. succinate dehydrogenase (irreversible) (EC 1.3.5.2), encoded by ERR1204039.contigs.RAST.CDS.1841 or (ERR1204039.contigs.RAST.CDS.1842 and ERR1204039.contigs.RAST.CDS.1841).
- Fumarate + Ubiquinol-8 => Ubiquinone-8 + Succinate in the cytosol. fumarate reductase (EC 1.3.99.1), no gene assigned.
- ATP + CoA + Succinate <=> ADP + phosphate + Succinyl-CoA in the cytosol. succinyl-CoA synthetase (ADP-forming) (EC 6.2.1.5), no gene assigned.
- Fumarate + H2O <=> L-malate in the cytosol. Fumarase (EC 4.2.1.2), encoded by ERR1204039.contigs.RAST.CDS.466.

Genes: ERR1204039.contigs.RAST.CDS.2405, ERR1204039.contigs.RAST.CDS.1841, ERR1204039.contigs.RAST.CDS.1842, ERR1204039.contigs.RAST.CDS.466, ERR1204039.contigs.RAST.CDS.181, ERR1204039.contigs.RAST.CDS.2655, ERR1204039.contigs.RAST.CDS.2407, ERR1204039.contigs.RAST.CDS.893, ERR1204039.contigs.RAST.CDS.1767, ERR1204039.contigs.RAST.CDS.890, ERR1204039.contigs.RAST.CDS.891, ERR1204039.contigs.RAST.CDS.1768, ERR1204039.contigs.RAST.CDS.894, ERR1204039.contigs.RAST.CDS.1774

Subsystem: Citric acid cycle